Organism: Canis lupus familiaris

Ligands in cell-cell communication lists:
- CD55: listed by ConnectomeDB2025; inferred from the human pair; PMID 12417446, 9064337
- ITGA5: listed by ConnectomeDB2025; inferred from the human pair; PMID 15576472
- ITGB1: listed by ConnectomeDB2025; inferred from the human pair; PMID 15576472
- THY1: listed by ConnectomeDB2025; inferred from the human pair; PMID 22210915

Receptor: ADGRE5